One subsystem of EMBL GEMs Entomoplasma lucivorax ATCC 49196, a genome-scale metabolic model of Entomoplasma lucivorax ATCC 49196: 7 reactions and 5 genes.
The model file names no subsystems; reactions are grouped by the subsystem or pathway that their identifiers have in BiGG, VMH, KEGG or MetaCyc, so a group may be only a fragment of its pathway.

1. Glucose 6 phosphate isomerase, EC 5.3.1.9
   D-Glucose 6-phosphate <-> Beta D glucose 6 phosphate  (cytosol)
   Genes: WP_028126403.1

2. Ribose-5-phosphate isomerase, EC 5.3.1.6
   Alpha-D-Ribose 5-phosphate <-> D-Ribulose 5-phosphate  (cytosol)
   Genes: WP_028126776.1

3. Ribulose 5-phosphate 3-epimerase, EC 5.1.3.1
   D-Ribulose 5-phosphate <-> D-Xylulose 5-phosphate  (cytosol)
   Genes: WP_028127074.1

4. Transketolase, EC 2.2.1.1
   Alpha-D-Ribose 5-phosphate + D-Xylulose 5-phosphate <-> Glyceraldehyde 3-phosphate + Sedoheptulose 7-phosphate  (cytosol)
   Genes: WP_028126937.1

5. Transketolase, EC 2.2.1.1
   D-Erythrose 4-phosphate + D-Xylulose 5-phosphate <-> D-Fructose 6-phosphate + Glyceraldehyde 3-phosphate  (cytosol)
   Genes: WP_028126937.1

6. Phosphofructokinase (s7p), EC 2.7.1.11
   ATP + Sedoheptulose 7-phosphate -> ADP + H+ + Sedoheptulose 1,7-bisphosphate  (cytosol)
   Genes: WP_028126560.1

7. Sedoheptulose 1,7-bisphosphate D-glyceraldehyde-3-phosphate-lyase, EC 4.1.2.13
   Sedoheptulose 1,7-bisphosphate <-> Dihydroxyacetone phosphate + D-Erythrose 4-phosphate  (cytosol)

Subsystem: Pentose phosphate pathway